Organism: Trichinella nativa. Proteins placed by automatic annotation (unreviewed entries).

Member: protein xylosyltransferase (EC 2.4.2.26). Genes: oxt (T02_998, A0A0V1LJ16)
  L-seryl-[protein] + UDP-alpha-D-xylose = 3-O-(beta-D-xylosyl)-L-seryl-[protein] + UDP + H(+) [RHEA:50192]

Pathway: chondroitin sulfate biosynthesis (glycan metabolism) in Trichinella nativa.
